Protein modification > lipidation > glycophosphatidylinositol (GPI) anchor addition > GPI transamidase complex > component PIG-K
Marchantia polymorpha, MapMan bin assignment (PLAZA 5.0)

Identifier: 18.3.4.2.1
Parent bin: Protein modification > lipidation > glycophosphatidylinositol (GPI) anchor addition > GPI transamidase complex

Genes assigned to this bin (2):
- Mapoly0069s0027
- Mapoly0092s0030
